γ-glutamyl cycle

Organism: Zea mays CML247
Source: MaizeGDB_E2P2_CML247 E2P2 pathway table (computationally predicted pathway/genome database)

Reactions in order:
1. L-cysteinylglycine + H2O => L-cysteine + glycine (EC 3.4.13.18; RXN-6622)
   no enzyme is linked to this step in the database
   follows step 5
2. 5-oxo-L-proline + 2 H2O + ATP => H+ + L-glutamate + phosphate + ADP (EC 3.5.2.9; 5-OXOPROLINASE-ATP-HYDROLYSING-RXN)
   enzyme: 5-oxoprolinase (ATP-hydrolyzing), encoded by Zm00023ab021920
   follows step 6
[glutathione biosynthesis]
3. L-glutamate + L-cysteine + ATP => γ-L-glutamyl-L-cysteine + ADP + phosphate + H+ (EC 6.3.2.2; GLUTCYSLIG-RXN)
   enzyme: glutamate--cysteine ligase, encoded by Zm00023ab273090, Zm00023ab365890
4. glycine + γ-L-glutamyl-L-cysteine + ATP => glutathione + ADP + phosphate + H+ (EC 6.3.2.3; GLUTATHIONE-SYN-RXN)
   enzyme: glutathione synthase, encoded by Zm00023ab044010, Zm00023ab100770, Zm00023ab118150, Zm00023ab118170, Zm00023ab118200, Zm00023ab118210, Zm00023ab118250, Zm00023ab118270, Zm00023ab118290, Zm00023ab118390, Zm00023ab118410, Zm00023ab129930, Zm00023ab141750, Zm00023ab225140, Zm00023ab343420, Zm00023ab406140, Zm00023ab451020, Zm00023ab451050
5. glutathione + a proteinogenic amino acid => an α-(γ-L-glutamyl)-L-amino acid + L-cysteinylglycine (EC 2.3.2.2; RXN-6601)
   enzyme: gamma-glutamyltransferase, encoded by Zm00023ab082890, Zm00023ab121350, Zm00023ab307000, Zm00023ab346040
6. an α-(γ-L-glutamyl)-L-amino acid => an L-amino acid + 5-oxo-L-proline (EC 4.3.2.9; GAMMA-GLUTAMYLCYCLOTRANSFERASE-RXN)
   enzyme: gamma-glutamylcyclotransferase, encoded by Zm00023ab023000, Zm00023ab055360, Zm00023ab067020, Zm00023ab169880, Zm00023ab248370, Zm00023ab318190, Zm00023ab435580, Zm00023ab436030

Genes (33): Zm00023ab021920, Zm00023ab273090, Zm00023ab365890, Zm00023ab044010, Zm00023ab100770, Zm00023ab118150, Zm00023ab118170, Zm00023ab118200, Zm00023ab118210, Zm00023ab118250, Zm00023ab118270, Zm00023ab118290, Zm00023ab118390, Zm00023ab118410, Zm00023ab129930, Zm00023ab141750, Zm00023ab225140, Zm00023ab343420, Zm00023ab406140, Zm00023ab451020, Zm00023ab451050, Zm00023ab082890, Zm00023ab121350, Zm00023ab307000, Zm00023ab346040, Zm00023ab023000, Zm00023ab055360, Zm00023ab067020, Zm00023ab169880, Zm00023ab248370, Zm00023ab318190, Zm00023ab435580, Zm00023ab436030

Identifier: PWY-4041
Synonyms: glutathione metabolism
Pathway class: Reductant Biosynthesis
Sub-pathways: glutathione biosynthesis
Evidence in the reference record: computational

Summary (from the reference record of this pathway):
General background: The γ-glutamyl cycle has long been regarded as a glutathione-dependent amino acid transport system across membranes into cells such as L-cysteine, L-methionine, and L-glutamine [PMID 5274454]. Others have considered the cycle as a producer of extracellular signals, i.e. gamma-glutamyl amino acids, that are converted, for example to 5-oxoproline, which activates uptake and/or metabolism of amino acids [PMID 2575355]. In either case it has been demonstrated that the γ-glutamyl cycle links the intracellular glutathione biosynthesis and the consumption of glutathione, which represents the major thiol and reductant in eukaryotic organisms. About the pathway: The first step in the cycle comprises the formation of γ-glutamyl amino acids by cleaving the γ-peptide bond between glutamate and cysteine. The enzyme(s), i.e. γ-glutamyltransferase (GGT - syn. γ-glutamyl transpeptidase, EC 2.3.2.2) has been identified and partially characterized in Arabidopsis thaliana. It has been shown that the two identified genes encoding GGT are differentially expressed indicating variant functions in special tissues [PMID 17316175]. The following steps catalyzed by γ-glutamylcyclotransferase and 5-oxoprolinase producing 5-oxoproline and L-glutamate, respectively. Those enzymes have not yet been characterized in Arabidopsis, but have been shown to be present in plants [PMID 9601076] [PMID 7445678] [PMID 16660609] [PMID 11302195]. The final steps to close the cycle are carried out by glutamate-cysteine ligase and glutathione-synthase. The formation of the amide linkage between cycsteine and glutamate is catalyzed by the glutamate-cysteine ligase; the reaction has been regarded as rate-limiting step in the formation of glutathione and was characterized in Arabidopsis thaliana [PMID 1112810] [PMID 7937837]. Glutathione synthetase is a physiological dimer and catalyzes the ATP-dependent conversion of L-γ-glutamylcysteine to glutathione. The enzyme has been found and characterized in Arabidopsis confirming its molecular function by recombinant expressed protein and functional complementation of glutathione synthase deficient heterologous organisms [PMID 8612643] [PMID 8914526] [PMID 15302873].
